One subsystem of Gut microbiome atlas model msp_0452, a genome-scale metabolic model of unclassified Clostridiales 5 (metagenomic species pangenome msp_0452): 15 reactions.
The model file names no subsystems; reactions are grouped by the subsystem or pathway that their identifiers have in BiGG, VMH, KEGG or MetaCyc, so a group may be only a fragment of its pathway.

1. L-Glutamate:NADP+ oxidoreductase (deaminating), EC 1.4.1.3, 1.4.1.4
   NADPH + NH3 + 2-Oxoglutarate + H+ → H2O + NADP + L-Glutamate  (cytosol)

2. L-Glutamate:ammonia ligase (ADP-forming), EC 6.3.1.2
   ATP + NH3 + L-Glutamate → ADP + Phosphate + L-Glutamine + H+  (cytosol)

3. L-glutamate:NAD+ oxidoreductase (transaminating), EC 1.4.1.14
   NADH + 2-Oxoglutarate + L-Glutamine + H+ → NAD + 2 L-Glutamate  (cytosol)

4. L-Alanine:2-oxoglutarate aminotransferase, EC 2.6.1.2
   2-Oxoglutarate + L-Alanine ⇌ Pyruvate + L-Glutamate  (cytosol)

5. L-Alanine:NAD+ oxidoreductase (deaminating), EC 1.4.1.1
   NADH + NH3 + Pyruvate + H+ → H2O + NAD + L-Alanine  (cytosol)

6. L-Glutamate 1-carboxy-lyase, EC 4.1.1.15, 4.1.1.19
   L-Glutamate + H+ → CO2 + GABA  (cytosol)

7. 4-Aminobutanoate:2-oxoglutarate aminotransferase, EC 2.6.1.19
   2-Oxoglutarate + GABA ⇌ L-Glutamate + 4-Oxobutanoate  (cytosol)

8. L-Aspartate:2-oxoglutarate aminotransferase, EC 2.6.1.1
   2-Oxoglutarate + L-Aspartate ⇌ L-Glutamate + Oxaloacetate  (cytosol)

9. L-Glutamate:NADP+ oxidoreductase (transaminating), EC 1.4.1.13
   NADPH + 2-Oxoglutarate + L-Glutamine + H+ → NADP + 2 L-Glutamate  (cytosol)

10. L-Glutamine amidohydrolase, EC 3.5.1.2, 3.5.1.38, 6.3.5.5
   H2O + L-Glutamine → NH3 + L-Glutamate  (cytosol)

11. L-Glutamine:D-fructose-6-phosphate aminotransferase (hexose, EC 2.6.1.16
   L-Glutamine + D-fructose-6-phosphate → L-Glutamate + D-Glucosamine phosphate  (cytosol)

12. L-Aspartic acid:oxygen oxidoreductase (deaminating), EC 1.4.3.2, 1.4.3.16
   H2O + O2 + L-Aspartate → NH3 + H2O2 + Oxaloacetate  (cytosol)

13. L-Aspartate:ammonia ligase (AMP-forming), EC 6.3.1.1
   ATP + NH3 + L-Aspartate → PPi + AMP + L-Asparagine  (cytosol)

14. L-Asparagine amidohydrolase, EC 3.5.1.1, 3.5.1.38
   H2O + L-Asparagine → NH3 + L-Aspartate  (cytosol)

15. L-Aspartate ammonia-lyase, EC 3.5.1.38, 4.3.1.1
   L-Aspartate → NH3 + Fumarate  (cytosol)

Subsystem: Alanine, aspartate and glutamate metabolism